Pathway: Ubiquinone and other terpenoid-quinone biosynthesis - Pistacia vera (pistachio)
KEGG pathway pvy00130
Organism: Pistacia vera (pistachio) (Eukaryotes > Plants > Eudicots > Sumac family)
Derived from the reference map by orthology, which does not show that the pathway is active here.
Class: Metabolism > Metabolism of cofactors and vitamins

Tocopherol/tocotorienol biosynthesis, homogentisate + phytyl/geranylgeranyl-PP => tocopherol/tocotorienol (module M00112, complete in this genome)
(1) Phytyl diphosphate + Homogentisate => 2-Methyl-6-phytylquinol. Phytyl diphosphate + Homogentisate <=> 2-Methyl-6-phytylquinol + Diphosphate + CO2 (R07500, EC 2.5.1.115). Catalysed by homogentisate phytyltransferase / homogentisate geranylgeranyltransferase: 116114802, 116114832, 116119517, 116119520, 116138172.
(2) 2-Methyl-6-phytylquinol => 2,3-Dimethyl-5-phytylquinol. 2-Methyl-6-phytylquinol + S-Adenosyl-L-methionine <=> 2,3-Dimethyl-5-phytylquinol + S-Adenosyl-L-homocysteine (R07501, EC 2.1.1.295). Catalysed by MPBQ/MSBQ methyltransferase: 116131110, 116145854, 116146149.
(3) 2,3-Dimethyl-5-phytylquinol <=> gamma-Tocopherol (R07502, EC 5.5.1.24). Catalysed by tocopherol cyclase: 116114612, 116114613.
(4) gamma-Tocopherol => alpha-Tocopherol. S-Adenosyl-L-methionine + gamma-Tocopherol <=> S-Adenosyl-L-homocysteine + alpha-Tocopherol (R07236, EC 2.1.1.95). Catalysed by tocopherol O-methyltransferase: 116113145, 116128697.
(5) From the product of step 1: 2-Methyl-6-phytylquinol <=> delta-Tocopherol (R07503, EC 5.5.1.24). Catalysed by tocopherol cyclase: 116114612, 116114613.
(6) delta-Tocopherol => beta-Tocopherol. delta-Tocopherol + S-Adenosyl-L-methionine <=> beta-Tocopherol + S-Adenosyl-L-homocysteine (R07504, EC 2.1.1.95). Catalysed by tocopherol O-methyltransferase: 116113145, 116128697.
(7) From the substrate of step 1: Geranylgeranyl diphosphate + Homogentisate => 6-Geranylgeranyl-2-methylbenzene-1,4-diol. Geranylgeranyl diphosphate + Homogentisate <=> Diphosphate + 6-Geranylgeranyl-2-methylbenzene-1,4-diol + CO2 (R10708, EC 2.5.1.116). Catalysed by homogentisate phytyltransferase / homogentisate geranylgeranyltransferase: 116114802, 116114832, 116119517, 116119520, 116138172.
(8) 6-Geranylgeranyl-2-methylbenzene-1,4-diol => 6-Geranylgeranyl-2,3-dimethylbenzene-1,4-diol. S-Adenosyl-L-methionine + 6-Geranylgeranyl-2-methylbenzene-1,4-diol <=> S-Adenosyl-L-homocysteine + 6-Geranylgeranyl-2,3-dimethylbenzene-1,4-diol (R10710, EC 2.1.1.295). Catalysed by MPBQ/MSBQ methyltransferase: 116131110, 116145854, 116146149.
(9) 6-Geranylgeranyl-2,3-dimethylbenzene-1,4-diol => gamma-Tocotrienol. gamma-Tocotrienol <=> 6-Geranylgeranyl-2,3-dimethylbenzene-1,4-diol (R10624, EC 5.5.1.24). Catalysed by tocopherol cyclase: 116114612, 116114613.
(10) gamma-Tocotrienol => alpha-Tocotrienol. S-Adenosyl-L-methionine + gamma-Tocotrienol <=> S-Adenosyl-L-homocysteine + alpha-Tocotrienol (R10491, EC 2.1.1.95). Catalysed by tocopherol O-methyltransferase: 116113145, 116128697.
(11) From the product of step 7: 6-Geranylgeranyl-2-methylbenzene-1,4-diol => delta-Tocotrienol. delta-Tocotrienol <=> 6-Geranylgeranyl-2-methylbenzene-1,4-diol (R10623, EC 5.5.1.24). Catalysed by tocopherol cyclase: 116114612, 116114613.
(12) delta-Tocotrienol => beta-Tocotrienol. S-Adenosyl-L-methionine + delta-Tocotrienol <=> S-Adenosyl-L-homocysteine + beta-Tocotrienol (R10492, EC 2.1.1.95). Catalysed by tocopherol O-methyltransferase: 116113145, 116128697.

Phylloquinone biosynthesis, chorismate (+ phytyl-PP) => phylloquinol (module M00932, complete in this genome)
(1) Chorismate <=> Isochorismate (R01717, EC 5.4.4.2). Catalysed by menaquinone-specific isochorismate synthase: 116110251; isochorismate synthase / 2-succinyl-5-enolpyruvyl-6-hydroxy-3-cyclohexene-1-carboxylate synthase / 2-succinyl-6-hydroxy-2,4-cyclohexadiene-1-carboxylate synthase / o-succinylbenzoate synthase: 116119521.
(2) Isochorismate => 2-Succinyl-5-enolpyruvyl-6-hydroxy-3-cyclohexene-1-carboxylate. Isochorismate + 2-Oxoglutarate <=> 2-Succinyl-5-enolpyruvyl-6-hydroxy-3-cyclohexene-1-carboxylate + CO2 (R08165, EC 2.2.1.9). Catalysed by isochorismate synthase / 2-succinyl-5-enolpyruvyl-6-hydroxy-3-cyclohexene-1-carboxylate synthase / 2-succinyl-6-hydroxy-2,4-cyclohexadiene-1-carboxylate synthase / o-succinylbenzoate synthase: 116119521.
(3) 2-Succinyl-5-enolpyruvyl-6-hydroxy-3-cyclohexene-1-carboxylate => (1R,6R)-6-Hydroxy-2-succinylcyclohexa-2,4-diene-1-carboxylate. 2-Succinyl-5-enolpyruvyl-6-hydroxy-3-cyclohexene-1-carboxylate <=> (1R,6R)-6-Hydroxy-2-succinylcyclohexa-2,4-diene-1-carboxylate + Pyruvate (R08166, EC 4.2.99.20). Catalysed by isochorismate synthase / 2-succinyl-5-enolpyruvyl-6-hydroxy-3-cyclohexene-1-carboxylate synthase / 2-succinyl-6-hydroxy-2,4-cyclohexadiene-1-carboxylate synthase / o-succinylbenzoate synthase: 116119521.
(4) (1R,6R)-6-Hydroxy-2-succinylcyclohexa-2,4-diene-1-carboxylate => 2-Succinylbenzoate. 2-Succinylbenzoate + H2O <=> (1R,6R)-6-Hydroxy-2-succinylcyclohexa-2,4-diene-1-carboxylate (R04031, EC 4.2.1.113). Catalysed by isochorismate synthase / 2-succinyl-5-enolpyruvyl-6-hydroxy-3-cyclohexene-1-carboxylate synthase / 2-succinyl-6-hydroxy-2,4-cyclohexadiene-1-carboxylate synthase / o-succinylbenzoate synthase: 116119521.
(5) 2-Succinylbenzoate => 2-Succinylbenzoyl-CoA. ATP + 2-Succinylbenzoate + CoA <=> AMP + Diphosphate + 2-Succinylbenzoyl-CoA (R04030, EC 6.2.1.26). Catalysed by o-succinylbenzoate---CoA ligase: 116118540, 116118605.
(6) 2-Succinylbenzoyl-CoA <=> 1,4-Dihydroxy-2-naphthoyl-CoA. 2-Succinylbenzoyl-CoA <=> 1,4-Dihydroxy-2-naphthoyl-CoA + H2O (R07263, EC 4.1.3.36). Catalysed by naphthoate synthase: 116118368, 116135462.
(7) 1,4-Dihydroxy-2-naphthoyl-CoA => 1,4-Dihydroxy-2-naphthoate. 1,4-Dihydroxy-2-naphthoyl-CoA + H2O <=> 1,4-Dihydroxy-2-naphthoate + CoA (R07262, EC 3.1.2.28). Catalysed by 1,4-dihydroxy-2-naphthoyl-CoA hydrolase: 116144484, 116144503.
(8) 1,4-Dihydroxy-2-naphthoate => 2-Carboxy-1,4-naphthoquinone. Reaction R12254. No gene is listed for this step.
(9) 2-Carboxy-1,4-naphthoquinone + Phytyl diphosphate => 2-Phytyl-1,4-naphthoquinone. Phytyl diphosphate + 2-Carboxy-1,4-naphthoquinone <=> 2-Phytyl-1,4-naphthoquinone + Diphosphate + CO2 (R12255, EC 2.5.1.130). Catalysed by 2-carboxy-1,4-naphthoquinone phytyltransferase: 116113571, 116117488.
(10) 2-Phytyl-1,4-naphthoquinone => Demethylphylloquinol. 2-Phytyl-1,4-naphthoquinone + NADPH + H+ <=> Demethylphylloquinol + NADP+ (R11061, EC 1.6.5.12). Catalysed by demethylphylloquinone reductase: 116105075, 116106474.
(11) Demethylphylloquinol => Phylloquinol. Demethylphylloquinol + S-Adenosyl-L-methionine <=> Phylloquinol + S-Adenosyl-L-homocysteine (R04994, EC 2.1.1.329). Catalysed by demethylphylloquinol methyltransferase: 116108078, 116135475.

Plastoquinone biosynthesis, homogentisate + solanesyl-PP => plastoquinol (module M00933, complete in this genome)
(1) Homogentisate + all-trans-Nonaprenyl diphosphate => 2-Methyl-6-solanyl-1,4-benzoquinol. Homogentisate + all-trans-Nonaprenyl diphosphate <=> 2-Methyl-6-solanyl-1,4-benzoquinol + Diphosphate + CO2 (R08782, EC 2.5.1.117). Catalysed by homogentisate solanesyltransferase: 116123782, 116141098.
(2) 2-Methyl-6-solanyl-1,4-benzoquinol => Plastoquinol-9. S-Adenosyl-L-methionine + 2-Methyl-6-solanyl-1,4-benzoquinol <=> S-Adenosyl-L-homocysteine + Plastoquinol-9 (R10709, EC 2.1.1.295). Catalysed by MPBQ/MSBQ methyltransferase: 116131110, 116145854, 116146149.

Ubiquinone biosynthesis, eukaryotes, 4-hydroxybenzoate + polyprenyl-PP => ubiquinone (module M00128, partly present)
(1) 4-Hydroxybenzoate + all-trans-Polyprenyl diphosphate => 4-Hydroxy-3-polyprenylbenzoate. all-trans-Polyprenyl diphosphate + 4-Hydroxybenzoate <=> 4-Hydroxy-3-polyprenylbenzoate + Diphosphate (R05000, EC 2.5.1.39). Catalysed by 4-hydroxybenzoate polyprenyltransferase: 116130864.
(2) 4-Hydroxy-3-polyprenylbenzoate => 3,4-Dihydroxy-5-polyprenylbenzoate. 4-Hydroxy-3-polyprenylbenzoate + 2 Reduced [2Fe-2S] ferredoxin + Oxygen + 2 H+ <=> 3,4-Dihydroxy-5-polyprenylbenzoate + 2 Oxidized [2Fe-2S] ferredoxin + H2O (R08770, EC 1.14.15.45). Catalysed by 4-hydroxy-3-polyprenylbenzoate 5-hydroxylase / 2-methoxy-6-polyprenylphenol 4-hydroxylase: 116143039.
(3) 3,4-Dihydroxy-5-polyprenylbenzoate => 3-Methoxy-4-hydroxy-5-polyprenylbenzoate. 3,4-Dihydroxy-5-polyprenylbenzoate + S-Adenosyl-L-methionine <=> 3-Methoxy-4-hydroxy-5-polyprenylbenzoate + S-Adenosyl-L-homocysteine (R08771, EC 2.1.1.114). Catalysed by polyprenyldihydroxybenzoate methyltransferase / 3-demethylubiquinol 3-O-methyltransferase: 116116092.
(4) 3-Methoxy-4-hydroxy-5-polyprenylbenzoate => 2-Polyprenyl-6-methoxyphenol. 3-Methoxy-4-hydroxy-5-polyprenylbenzoate <=> 2-Polyprenyl-6-methoxyphenol + CO2 (R08772, EC 4.1.1.130). Catalysed by 4-hydroxy-3-methoxy-5-polyprenylbenzoate decarboxylase: 116125853.
(5) 2-Polyprenyl-6-methoxyphenol => 2-Methoxy-6-all-trans-polyprenyl-1,4-benzoquinol. 2-Polyprenyl-6-methoxyphenol + 2 Reduced [2Fe-2S] ferredoxin + Oxygen + 2 H+ <=> 2-Methoxy-6-all-trans-polyprenyl-1,4-benzoquinol + 2 Oxidized [2Fe-2S] ferredoxin + H2O (R13426, EC 1.14.15.46). Catalysed by 4-hydroxy-3-polyprenylbenzoate 5-hydroxylase / 2-methoxy-6-polyprenylphenol 4-hydroxylase: 116143039.
(6) 2-Methoxy-6-all-trans-polyprenyl-1,4-benzoquinol => 5-Methoxy-2-methyl-3-(all-trans-polyprenyl)benzene-1,4-diol. S-Adenosyl-L-methionine + 2-Methoxy-6-all-trans-polyprenyl-1,4-benzoquinol <=> S-Adenosyl-L-homocysteine + 5-Methoxy-2-methyl-3-(all-trans-polyprenyl)benzene-1,4-diol (R09737, EC 2.1.1.201). Catalysed by 2-methoxy-6-polyprenyl-1,4-benzoquinol methylase: 116129303.
(7) 5-Methoxy-2-methyl-3-(all-trans-polyprenyl)benzene-1,4-diol <=> 2-Polyprenyl-3-methyl-6-methoxy-1,4-benzoquinone. Reaction R13456. No gene is listed for this step.
(8) 2-Polyprenyl-3-methyl-6-methoxy-1,4-benzoquinone => 2-Polyprenyl-3-methyl-5-hydroxy-6-methoxy-1,4-benzoquinone. Reaction R13408. No gene is listed for this step.
(9) 2-Polyprenyl-3-methyl-5-hydroxy-6-methoxy-1,4-benzoquinone <=> Ubiquinone. 2-Polyprenyl-3-methyl-5-hydroxy-6-methoxy-1,4-benzoquinone + S-Adenosyl-L-methionine <=> Ubiquinone + S-Adenosyl-L-homocysteine (R08781, EC 2.1.1.64). Catalysed by polyprenyldihydroxybenzoate methyltransferase / 3-demethylubiquinol 3-O-methyltransferase: 116116092.

Further reactions
* Phylloquinone => Phylloquinol. Phylloquinone + NADH + H+ <=> Phylloquinol + NAD+ (R03816, EC 1.6.5.2). Catalysed by NAD(P)H dehydrogenase (quinone): 116107421, 116108387, 116108398, 116125476, 116129468, 116135104, 116139733, 116139955, 116139958.
* Menaquinone => Menaquinol. Menaquinone + H+ + NADH <=> Menaquinol + NAD+ (R02964, EC 1.6.5.2). Catalysed by NAD(P)H dehydrogenase (quinone): 116107421, 116108387, 116108398, 116125476, 116129468, 116135104, 116139733, 116139955, 116139958.
* L-Tyrosine => 3-(4-Hydroxyphenyl)pyruvate. L-Tyrosine + 2-Oxoglutarate <=> 3-(4-Hydroxyphenyl)pyruvate + L-Glutamate (R00734, EC 2.6.1.5). Catalysed by tyrosine aminotransferase: 116108241, 116109455, 116110061, 116110346, 116113296, 116113302, 116113319, 116113368, 116113370, 116116910, 116124917.
* 3-(4-Hydroxyphenyl)pyruvate => Homogentisate. 3-(4-Hydroxyphenyl)pyruvate + Oxygen <=> Homogentisate + CO2 (R02521, EC 1.13.11.27). Catalysed by 4-hydroxyphenylpyruvate dioxygenase: 116114947.
* 4-Coumarate => p-Coumaroyl-CoA. ATP + 4-Coumarate + CoA <=> AMP + Diphosphate + p-Coumaroyl-CoA (R01616, EC 6.2.1.12). Catalysed by 4-coumarate--CoA ligase: 116106366, 116110964, 116115279, 116115888, 116125307, 116126455, 116130147, 116130149, 116131218, 116139604, 116140674, 116140777, 116144996, 116145575.
* 2-Hexaprenyl-3-methyl-5-hydroxy-6-methoxy-1,4-benzoquinone => Ubiquinone. 2-Hexaprenyl-3-methyl-5-hydroxy-6-methoxy-1,4-benzoquinone + S-Adenosyl-L-methionine <=> Ubiquinone-6 + S-Adenosyl-L-homocysteine (R02175, EC 2.1.1.64). Catalysed by polyprenyldihydroxybenzoate methyltransferase / 3-demethylubiquinol 3-O-methyltransferase: 116116092.
* trans-Cinnamate => 4-Coumarate. trans-Cinnamate + [Reduced NADPH---hemoprotein reductase] + Oxygen <=> 4-Coumarate + [Oxidized NADPH---hemoprotein reductase] + H2O (R02253, EC 1.14.14.91). Catalysed by trans-cinnamate 4-monooxygenase: 116118220, 116126679.
* S-Adenosyl-L-methionine + 3-Demethylubiquinone-9 <=> S-Adenosyl-L-homocysteine + Ubiquinone-9 (R07235, EC 2.1.1.64). Catalysed by polyprenyldihydroxybenzoate methyltransferase / 3-demethylubiquinol 3-O-methyltransferase: 116116092.
* 2-Polyprenyl-6-methoxyphenol + Oxygen <=> 2-Polyprenyl-6-methoxy-1,4-benzoquinone + H2O (R08773, EC 1.14.13.-). Catalysed by 4-hydroxy-3-polyprenylbenzoate 5-hydroxylase / 2-methoxy-6-polyprenylphenol 4-hydroxylase: 116143039.
* 2-Polyprenyl-6-methoxy-1,4-benzoquinone + S-Adenosyl-L-methionine <=> 2-Polyprenyl-3-methyl-6-methoxy-1,4-benzoquinone + S-Adenosyl-L-homocysteine (R08774). Catalysed by 2-methoxy-6-polyprenyl-1,4-benzoquinol methylase: 116129303.

Modules complete in this genome
* Tocopherol/tocotorienol biosynthesis, homogentisate + phytyl/geranylgeranyl-PP => tocopherol/tocotorienol (M00112)
* Phylloquinone biosynthesis, chorismate (+ phytyl-PP) => phylloquinol (M00932)
* Plastoquinone biosynthesis, homogentisate + solanesyl-PP => plastoquinol (M00933)
